UDP-N-acetyl-alpha-D-glucosamine biosynthesis in Ruminobacter amylophilus

Class: Nucleotide-sugar biosynthesis. Proteins placed by automatic annotation (unreviewed entries).

Sub-pathway: UDP-N-acetyl-alpha-D-glucosamine from N-acetyl-alpha-D-glucosamine 1-phosphate
Step 1 of 1: UDP-N-acetylglucosamine diphosphorylase (EC 2.7.7.23); glucosamine-1-phosphate N-acetyltransferase (EC 2.3.1.157). Genes: glmU (SAMN02910344_01734, A0A662ZK03)
  N-acetyl-alpha-D-glucosamine 1-phosphate + UTP + H(+) = UDP-N-acetyl-alpha-D-glucosamine + diphosphate [RHEA:13509]
  alpha-D-glucosamine 1-phosphate + acetyl-CoA = N-acetyl-alpha-D-glucosamine 1-phosphate + CoA + H(+) [RHEA:13725]
